Pathway: Folate transport and metabolism - Clostridium drakei
KEGG pathway cdrk04981
Organism: Clostridium drakei (Prokaryotes > Bacteria > Clostridia > Clostridium)
The steps and any description are KEGG's general ones. This genome's genes are matched to them by orthology.
Class: Organismal Systems > Digestive system

Genes:
  B9W14_11845: 5-formyltetrahydrofolate cyclo-ligase [K01934; EC 6.3.3.2]
  B9W14_04940: serine hydroxymethyltransferase [K00600; EC 2.1.2.1]
  B9W14_10220: homocysteine S-methyltransferase [K00547; EC 2.1.1.10]
  B9W14_01295: homocysteine methyltransferase [K00548; EC 2.1.1.13]
